Methylglyoxal Degradation I (SMP0335872)

Organism: Megasphaera elsdenii DSM 20460
Category: Metabolite Pathway / Metabolic
Propagated by homology from SMP0002125

Summary:
The degradation of methylglyoxal starts with methylglyoxal being degraded by interacting with glutathione and a glyoxalase resulting in the release of a (R)-S-lactoylglutatione. This compound in turn reacts with a water molecule through a glyoxalase II resulting in the releas of glutathione, a hydrogen ion and an R-lactate. The R-lactate in turn reacts with an ubiquinone through a D-lactate dehydrogenase resulting in the release of an ubiquinol and a pyruvate which can then be incorporated the pyruvate metabolism

Compounds and other labels in the diagram:
Glutathione; Hydrogen Ion; L-Lactic acid; Nickel; Protein; Pyruvaldehyde; Pyruvic acid; S-Lactoylglutathione; Ubiquinol-6; Ubiquinone-6; Water